EMBL GEMs Listeria floridensis FSL S10 1187: Nucleotides and nucleic acids
Organism: Listeria floridensis FSL S10 1187
7 reactions and 3 genes.
The model file names no subsystems; reactions are grouped by the subsystem or pathway that their identifiers have in BiGG, VMH, KEGG or MetaCyc, so a group may be only a fragment of its pathway.

1. Deoxycytidine kinase, EC 2.7.1.145, 2.7.1.213, 2.7.1.74
   ATP + Deoxycytidine => ADP + DCMP + H+  (cytosol)
   Genes: WP_036097784.1

2. NAD kinase  GTP, EC 2.7.1.23
   GTP + NAD+ => GDP + H+ + NADP+  (cytosol)
   Genes: WP_036097384.1

3. NAD kinase  dATP, EC 2.7.1.23
   DATP + NAD+ => DADP + H+ + NADP+  (cytosol)
   Genes: WP_036097384.1

4. NAD kinase  dGTP, EC 2.7.1.23
   DGTP + NAD+ => DGDP + H+ + NADP+  (cytosol)
   Genes: WP_036097384.1

5. NAD kinase  dCTP, EC 2.7.1.23
   DCTP + NAD+ => DCDP + H+ + NADP+  (cytosol)
   Genes: WP_036097384.1

6. NAD kinase  dTTP, EC 2.7.1.23
   DTTP + NAD+ => DTDP + H+ + NADP+  (cytosol)
   Genes: WP_036097384.1

7. Phosphoribosylaminoimidazole synthetase, EC 6.3.3.1
   ATP + 2-(Formamido)-N1-(5-phospho-D-ribosyl)acetamidine => ADP + 5-amino-1-(5-phospho-D-ribosyl)imidazole + H+ + Phosphate  (cytosol)
   Genes: WP_036097831.1

Genes: WP_036097784.1, WP_036097384.1, WP_036097831.1